Cell cycle organisation > cell cycle control > cyclin-dependent regulation > cyclin-dependent protein kinase complex
Micromonas commoda, MapMan bin assignment (PLAZA 5.0)

Identifier: 13.1.1.2
Parent bin: Cell cycle organisation > cell cycle control > cyclin-dependent regulation
Child terms with annotated genes: Cell cycle organisation > cell cycle control > cyclin-dependent regulation > cyclin-dependent protein kinase complex > catalytic component CDKA (1); Cell cycle organisation > cell cycle control > cyclin-dependent regulation > cyclin-dependent protein kinase complex > catalytic component CDKB (1); Cell cycle organisation > cell cycle control > cyclin-dependent regulation > cyclin-dependent protein kinase complex > catalytic component CDKC (1); Cell cycle organisation > cell cycle control > cyclin-dependent regulation > cyclin-dependent protein kinase complex > catalytic component CDKD (1); Cell cycle organisation > cell cycle control > cyclin-dependent regulation > cyclin-dependent protein kinase complex > catalytic component CDKG (2); Cell cycle organisation > cell cycle control > cyclin-dependent regulation > cyclin-dependent protein kinase complex > scaffolding component CKS (1)

Cell cycle organisation > cell cycle control > cyclin-dependent regulation > cyclin-dependent protein kinase complex > catalytic component CDKA (1):
- MCO11G097

Cell cycle organisation > cell cycle control > cyclin-dependent regulation > cyclin-dependent protein kinase complex > catalytic component CDKB (1):
MCO06G154

Cell cycle organisation > cell cycle control > cyclin-dependent regulation > cyclin-dependent protein kinase complex > catalytic component CDKC (1):
MCO01G239

Cell cycle organisation > cell cycle control > cyclin-dependent regulation > cyclin-dependent protein kinase complex > catalytic component CDKD (1):
MCO11G275

Cell cycle organisation > cell cycle control > cyclin-dependent regulation > cyclin-dependent protein kinase complex > catalytic component CDKG (2):
MCO04G549, MCO16G559

Cell cycle organisation > cell cycle control > cyclin-dependent regulation > cyclin-dependent protein kinase complex > scaffolding component CKS (1):
MCO11G605
